Pathway: D-Amino acid metabolism - Pseudonocardia broussonetiae
KEGG pathway pbro00470
Organism: Pseudonocardia broussonetiae (Prokaryotes > Bacteria > Actinomycetota > Pseudonocardia)
The steps and any description are KEGG's general ones. This genome's genes are matched to them by orthology.
Class: Metabolism > Metabolism of other amino acids

[Reactions]
D-Arginine => 5-Guanidino-2-oxopentanoate. D-Arginine + Acceptor + H2O <=> 5-Guanidino-2-oxopentanoate + Ammonia + Reduced acceptor (R11018, EC 1.4.99.6). Catalysed by D-arginine dehydrogenase: HOP40_18780.
L-Alanine <=> D-Alanine (R00401, EC 5.1.1.1). Catalysed by alanine racemase: HOP40_12415.
D-Alanine => D-Alanyl-D-alanine. ATP + 2 D-Alanine <=> ADP + Orthophosphate + D-Alanyl-D-alanine (R01150, EC 6.3.2.4). Catalysed by D-alanine-D-alanine ligase: HOP40_07995, HOP40_34495.
D-Glutamine => D-Glutamate. D-Glutamine + H2O <=> D-Glutamate + Ammonia (R01579, EC 3.5.1.2). Catalysed by phosphoribosylformylglycinamidine synthase subunit PurQ / glutaminase: purQ (HOP40_05680).
D-Glutamate => UDP-N-acetylmuramoyl-L-alanyl-D-glutamate. ATP + UDP-N-acetylmuramoyl-L-alanine + D-Glutamate <=> ADP + Orthophosphate + UDP-N-acetylmuramoyl-L-alanyl-D-glutamate (R02783, EC 6.3.2.9). Catalysed by UDP-N-acetylmuramoylalanine--D-glutamate ligase: murD (HOP40_30370).
L-Glutamate <=> D-Glutamate (R00260, EC 5.1.1.3). Catalysed by glutamate racemase: HOP40_01775.
LL-2,6-Diaminoheptanedioate <=> meso-2,6-Diaminoheptanedioate (R02735, EC 5.1.1.7). Catalysed by diaminopimelate epimerase: HOP40_17410.
meso-2,6-Diaminoheptanedioate => L-Lysine. meso-2,6-Diaminoheptanedioate <=> L-Lysine + CO2 (R00451, EC 4.1.1.20). Catalysed by diaminopimelate decarboxylase: lysA (HOP40_14375).
